Pathway: Ribosome - Rathayibacter sp. VKM Ac-2759
KEGG pathway rath03010
Organism: Rathayibacter sp. VKM Ac-2759 (Prokaryotes > Bacteria > Actinomycetota > Rathayibacter)
Projected from a reference pathway through KEGG orthologs, so not all of it need apply to this organism.
Only part of this genome's gene assignments is listed here.
Class: Genetic Information Processing > Translation

Genes:
  rplA (GSU68_04280): large subunit ribosomal protein L1 [K02863]
  rplJ (GSU68_04545): large subunit ribosomal protein L10 [K02864]
  rplK (GSU68_04275): large subunit ribosomal protein L11 [K02867]
  rplN (GSU68_13700): large subunit ribosomal protein L14 [K02874]
  rplO (GSU68_13660): large subunit ribosomal protein L15 [K02876]
  rplP (GSU68_13715): large subunit ribosomal protein L16 [K02878]
  rplQ (GSU68_13575): large subunit ribosomal protein L17 [K02879]
  rplR (GSU68_13675): large subunit ribosomal protein L18 [K02881]
  rplT (GSU68_06825): large subunit ribosomal protein L20 [K02887]
  rplU (GSU68_09350): large subunit ribosomal protein L21 [K02888]
  rplV (GSU68_13725): large subunit ribosomal protein L22 [K02890]
  rplW (GSU68_13740): large subunit ribosomal protein L23 [K02892]
  rplX (GSU68_13695): large subunit ribosomal protein L24 [K02895]
  rpmA (GSU68_09345): large subunit ribosomal protein L27 [K02899]
  rpmB (GSU68_15390): large subunit ribosomal protein L28 [K02902]
  rplC (GSU68_13750): large subunit ribosomal protein L3 [K02906]
  rpmD (GSU68_13665): large subunit ribosomal protein L30 [K02907]
  rpmF (GSU68_10250): large subunit ribosomal protein L32 [K02911]
  rpmG (GSU68_15385): large subunit ribosomal protein L33 [K02913]
  rpmH (GSU68_18335): large subunit ribosomal protein L34 [K02914]
  rpmI (GSU68_06820): large subunit ribosomal protein L35 [K02916]
  rpmJ (GSU68_13595): large subunit ribosomal protein L36 [K02919]
  rplE (GSU68_13690): large subunit ribosomal protein L5 [K02931]
  rplL (GSU68_04550): large subunit ribosomal protein L7/L12 [K02935]
  rplI (GSU68_18240): large subunit ribosomal protein L9 [K02939]
  rpsA (GSU68_08440): small subunit ribosomal protein S1 [K02945]
  rpsK (GSU68_13585): small subunit ribosomal protein S11 [K02948]
  rpsM (GSU68_13590): small subunit ribosomal protein S13 [K02952]
  rpsN (GSU68_15380): small subunit ribosomal protein S14 [K02954]
  rpsO (GSU68_06570): small subunit ribosomal protein S15 [K02956]
  rpsP (GSU68_09990): small subunit ribosomal protein S16 [K02959]
  rpsQ (GSU68_13705): small subunit ribosomal protein S17 [K02961]
  rpsR (GSU68_18245): small subunit ribosomal protein S18 [K02963]
  rpsS (GSU68_13730): small subunit ribosomal protein S19 [K02965]
  rpsB (GSU68_09820): small subunit ribosomal protein S2 [K02967]
  rpsC (GSU68_13720): small subunit ribosomal protein S3 [K02982]
  rpsD (GSU68_08120): small subunit ribosomal protein S4 [K02986]
  rpsE (GSU68_13670): small subunit ribosomal protein S5 [K02988]
  rpsF (GSU68_18255): small subunit ribosomal protein S6 [K02990]
  rpsG (GSU68_13785): small subunit ribosomal protein S7 [K02992]
  rpsH (GSU68_13685): small subunit ribosomal protein S8 [K02994]
  rpsI (GSU68_13550): small subunit ribosomal protein S9 [K02996]
